Do013590.1 targets
Dichanthelium oligosanthes, PlantRegMap

Method: promoter motif matches that lie in conserved elements or pass the FunTFBS conservation filter

Targets with a functional binding site (FunTFBS) (30):
Do003528.1, Do004746.1, Do004788.1, Do006491.1, Do008428.1, Do008787.1, Do010300.1, Do010956.1, Do011635.1, Do011818.1, Do011927.1, Do013774.1, Do015802.1, Do015903.1, Do016777.1, Do018245.1, Do018868.1, Do019145.1, Do020482.1, Do020917.1, Do021039.1, Do022255.1, Do022315.1, Do023435.1, Do025065.1,
Do025229.1, Do026131.1, Do026495.1, Do027270.1, Do028606.1

Targets with a motif in a conserved element (122):
Do001415.1, Do022114.1, Do019246.1, Do029217.1, Do004481.1, Do014252.1, Do000575.1, Do017610.1, Do029763.1, Do014526.1, Do009484.1, Do007398.1, Do022809.1, Do001821.1, Do002420.1, Do021952.1, Do023151.1, Do008227.1, Do013990.1, Do005168.1, Do015673.1, Do004741.1, Do016136.1, Do007811.1, Do018097.1,
Do015490.1, Do006313.1, Do004766.1, Do001177.1, Do023906.1, Do021377.1, Do028441.1, Do015280.1, Do004798.1, Do012327.1, Do013782.1, Do028669.1, Do016472.1, Do008765.1, Do003956.1, Do028584.1, Do000488.1, Do009342.1, Do003520.1, Do013533.1, Do020447.1, Do006063.1, Do019983.1, Do004759.1, Do018910.1,
Do005034.1, Do014535.1, Do001348.1, Do019390.1, Do016625.1, Do020776.1, Do021807.1, Do004137.1, Do011883.1, Do020282.1, Do009038.1, Do000619.1, Do000245.1, Do002998.1, Do025337.1, Do002052.1, Do021585.1, Do000860.1, Do016198.1, Do024936.1, Do017463.1, Do009454.1, Do014087.1, Do025425.1, Do021027.1,
Do008508.1, Do010705.1, Do006188.1, Do012670.1, Do000032.1, Do028785.1, Do001631.1, Do018983.1, Do021928.1, Do022236.1, Do010114.1, Do009356.1, Do019567.1, Do003457.1, Do011031.1, Do020395.1, Do004099.1, Do023005.1, Do020986.1, Do000117.1, Do014651.1, Do008610.1, Do006837.1, Do014753.1, Do015023.1,
Do006240.1, Do005544.1, Do003243.1, Do000912.1, Do000170.1, Do014754.1, Do027005.1, Do013795.1, Do009533.1, Do026401.1, Do012778.1, Do026398.1, Do019210.1, Do021949.1, Do014060.1, Do021604.1, Do023071.1, Do025319.1, Do009734.1, Do000463.1, Do013763.1, Do013396.1
